A KEGG organism pathway
Organism: Brassica oleracea (wild cabbage) (Eukaryotes > Plants > Eudicots > Mustard family)
Projected from a reference pathway through KEGG orthologs, so not all of it need apply to this organism.

Reaction sequence 1
Step 1: Pimeloyl-[acyl-carrier protein] => 8-Amino-7-oxononanoate. Pimeloyl-[acyl-carrier protein] + L-Alanine <=> 8-Amino-7-oxononanoate + Acyl-carrier protein + CO2 (R10124, EC 2.3.1.47). Catalysed by 8-amino-7-oxononanoate synthase: 106319312.
Step 2: New starting compound: Pimeloyl-CoA => 8-Amino-7-oxononanoate. Pimeloyl-CoA + L-Alanine <=> 8-Amino-7-oxononanoate + CoA + CO2 (R03210, EC 2.3.1.47). Catalysed by 8-amino-7-oxononanoate synthase: 106319312.
Step 3: 8-Amino-7-oxononanoate => 7,8-Diaminononanoate. S-Adenosyl-L-methionine + 8-Amino-7-oxononanoate <=> S-Adenosyl-4-methylthio-2-oxobutanoate + 7,8-Diaminononanoate (R03231, EC 2.6.1.62). Catalysed by bifunctional dethiobiotin synthetase / spermidine---8-amino-7-oxononanoate transaminase: 106319268, 106336470, 106344307.
Step 4: 7,8-Diaminononanoate => Dethiobiotin. ATP + 7,8-Diaminononanoate + CO2 <=> ADP + Orthophosphate + Dethiobiotin (R03182, EC 6.3.3.3). Catalysed by bifunctional dethiobiotin synthetase / spermidine---8-amino-7-oxononanoate transaminase: 106319268, 106336470, 106344307.
Step 5: Dethiobiotin => Biotin. Dethiobiotin + Sulfur donor + 2 S-Adenosyl-L-methionine + 2 e- + 2 H+ <=> Biotin + 2 L-Methionine + 2 5'-Deoxyadenosine (R01078, EC 2.8.1.6). Catalysed by biotin synthase: 106331508, 106337155.

Reaction sequence 2 (genes listed for only part of it)
Step 1: Malonyl-[acyl-carrier protein] => Malonyl-[acp] methyl ester. Reaction R09543. No gene is listed for this step.
Step 2: Malonyl-[acp] methyl ester => 3-Ketoglutaryl-[acp] methyl ester. Malonyl-[acp] methyl ester + Malonyl-[acyl-carrier protein] <=> 3-Ketoglutaryl-[acp] methyl ester + CO2 + Acyl-carrier protein (R10115, EC 2.3.1.179). Catalysed by 3-oxoacyl-[acyl-carrier-protein] synthase II: 106296581, 106300866, 106306710, 106318392, 106325611, 106331355, 106343629.
Step 3: 3-Ketoglutaryl-[acp] methyl ester => 3-Hydroxyglutaryl-[acp] methyl ester. 3-Ketoglutaryl-[acp] methyl ester + NADPH + H+ <=> 3-Hydroxyglutaryl-[acp] methyl ester + NADP+ (R10116, EC 1.1.1.100). Catalysed by 3-oxoacyl-[acyl-carrier protein] reductase: 106292979, 106301735, 106315193, 106329167, 106335188, 106335272, 106339946, 106343818.
Step 4: 3-Hydroxyglutaryl-[acp] methyl ester => Enoylglutaryl-[acp] methyl ester. 3-Hydroxyglutaryl-[acp] methyl ester <=> Enoylglutaryl-[acp] methyl ester + H2O (R10117, EC 4.2.1.59). Catalysed by 3-hydroxyacyl-[acyl-carrier-protein] dehydratase: 106325239, 106331395, 106342522.
Step 5: Enoylglutaryl-[acp] methyl ester => Glutaryl-[acp] methyl ester. Enoylglutaryl-[acp] methyl ester + NADPH + H+ <=> Glutaryl-[acp] methyl ester + NADP+ (R10118, EC 1.3.1.10). Catalysed by enoyl-[acyl-carrier protein] reductase I: 106301323, 106334402.
Step 6: Glutaryl-[acp] methyl ester => 3-Ketopimeloyl-[acp] methyl ester. Glutaryl-[acp] methyl ester + Malonyl-[acyl-carrier protein] <=> 3-Ketopimeloyl-[acp] methyl ester + CO2 + Acyl-carrier protein (R10119, EC 2.3.1.179). Catalysed by 3-oxoacyl-[acyl-carrier-protein] synthase II: 106296581, 106300866, 106306710, 106318392, 106325611, 106331355, 106343629.
Step 7: 3-Ketopimeloyl-[acp] methyl ester => 3-Hydroxypimeloyl-[acp] methyl ester. 3-Ketopimeloyl-[acp] methyl ester + NADPH + H+ <=> 3-Hydroxypimeloyl-[acp] methyl ester + NADP+ (R10120, EC 1.1.1.100). Catalysed by 3-oxoacyl-[acyl-carrier protein] reductase: 106292979, 106301735, 106315193, 106329167, 106335188, 106335272, 106339946, 106343818.
Step 8: 3-Hydroxypimeloyl-[acp] methyl ester => Enoylpimeloyl-[acp] methyl ester. 3-Hydroxypimeloyl-[acp] methyl ester <=> Enoylpimeloyl-[acp] methyl ester + H2O (R10121, EC 4.2.1.59). Catalysed by 3-hydroxyacyl-[acyl-carrier-protein] dehydratase: 106325239, 106331395, 106342522.
Step 9: Enoylpimeloyl-[acp] methyl ester => Pimeloyl-[acyl-carrier protein] methyl ester. Enoylpimeloyl-[acp] methyl ester + NADPH + H+ <=> Pimeloyl-[acyl-carrier protein] methyl ester + NADP+ (R10122, EC 1.3.1.10). Catalysed by enoyl-[acyl-carrier protein] reductase I: 106301323, 106334402.
Step 10: Pimeloyl-[acyl-carrier protein] methyl ester => Pimeloyl-[acyl-carrier protein]. Reaction R09725. No gene is listed for this step.

Further reactions
- 8-Amino-7-(carboxyamino)nonanoate => Dethiobiotin. 8-Amino-7-(carboxyamino)nonanoate + ATP <=> Dethiobiotin + ADP + Orthophosphate (R12934, EC 6.3.3.3). Catalysed by bifunctional dethiobiotin synthetase / spermidine---8-amino-7-oxononanoate transaminase: 106319268, 106336470, 106344307.
- 8-Amino-7-oxononanoate => 7,8-Diaminononanoate. Spermidine + 8-Amino-7-oxononanoate <=> N-(3-Aminopropyl)-4-aminobutanal + 7,8-Diaminononanoate (R13517, EC 2.6.1.127). Catalysed by bifunctional dethiobiotin synthetase / spermidine---8-amino-7-oxononanoate transaminase: 106319268, 106336470, 106344307.
- Biotin => Biotinyl-5'-AMP. ATP + Biotin <=> Diphosphate + Biotinyl-5'-AMP (R01074, EC 6.3.4.10, 6.3.4.11, 6.3.4.15, 6.3.4.9). Catalysed by biotin---protein ligase: 106316290, 106324724.
- Biotinyl-5'-AMP => Holo-[carboxylase]. Biotinyl-5'-AMP + Apo-[carboxylase] <=> AMP + Holo-[carboxylase] (R05145, EC 6.3.4.10, 6.3.4.11, 6.3.4.15, 6.3.4.9). Catalysed by biotin---protein ligase: 106316290, 106324724.

The pathway described above: Biotin metabolism - Brassica oleracea (wild cabbage)
KEGG pathway boe00780
Class: Metabolism > Metabolism of cofactors and vitamins

Modules complete in this genome
- Biotin biosynthesis, pimeloyl-ACP/CoA => biotin (M00123)
